Glycosphingolipid biosynthesis - ganglio series in Puccinia graminis f. sp. tritici (strain CRL 75-36-700-3 / race SCCL)
Subsystem of Path2Models BMID000000142840, a genome-scale metabolic model of Puccinia graminis f. sp. tritici (strain CRL 75-36-700-3 / race SCCL). It holds 2 reactions and 1 gene.
The model assigns no subsystems; reactions are grouped by the KEGG pathway of their KEGG reaction, so a group may be only a fragment of its pathway. Arrows are two-way because the pipeline did not curate directions.

1. (N-Acetylneuraminyl)-galactosylglucosylceramide N-acetylgalactosaminyltransferase (MNXR56880_i), EC 2.4.1.165, 2.4.1.92
   H(+) + UDP + beta-D-GalNAc-(1->4)-[alpha-Neu5Ac-(2->3)]-beta-D-Gal-(1->4)-beta-D-Glc-(1<->1')-Cer <-> UDP-N-acetyl-alpha-D-galactosamine + alpha-N-acetylneuraminyl-(2->3)-alpha-D-galactosyl-(1->4)-beta-D-glucosyl-(1<->1)-ceramide  (intracellular)
   Genes: PGTG_17123

2. N-Acetyl-D-galactosaminyl-(N-acetylneuraminyl)-D-galactosyl-D- glucosylceramide N-acetylhexosaminohydrolase (MNXR59672_i), EC 3.2.1.52
   H2O + beta-D-GalNAc-(1->4)-[alpha-Neu5Ac-(2->3)]-beta-D-Gal-(1->4)-beta-D-Glc-(1<->1')-Cer <-> N-acetyl-D-galactosamine + alpha-N-acetylneuraminyl-(2->3)-alpha-D-galactosyl-(1->4)-beta-D-glucosyl-(1<->1)-ceramide  (intracellular)
   Genes: PGTG_17123